2850323.3 (emmamglass/ProbioticsAndWomensHealth): Nitrotoluene degradation
Organism: Diplocloster agilis
3 reactions and 1 gene.
The model file names no subsystems; reactions are grouped by the subsystem or pathway that their identifiers have in BiGG, VMH, KEGG or MetaCyc, so a group may be only a fragment of its pathway.
Identifiers like aao:ANH9381_1375 are KEGG genes, often of other species, which seem to stand in for this genome's matching genes.

1. rxn07804 (rxn07804_c), EC 1.-.-.-
   Trinitrotoluene + 2 NADPH + 2 H+ ⇌ 4-Hydroxylamino-2,6-dinitrotoluene + H2O + 2 NADP  (cytosol)
   Genes: aao:ANH9381_1375

2. rxn07807 (rxn07807_c), EC 1.-.-.-
   2 NADH + 2 H+ + Trinitrotoluene ⇌ H2O + 2 NAD + 4-Hydroxylamino-2,6-dinitrotoluene  (cytosol)
   Genes: aao:ANH9381_1375

3. rxn07832 (rxn07832_c), EC 1.-.-.-
   2 NADH + 2 H+ + Trinitrotoluene ⇌ 2-Hydroxylamino-4,6-dinitrotoluene + H2O + 2 NAD  (cytosol)
   Genes: aao:ANH9381_1375